EMBL GEMs Geodermatophilus siccatus DSM 45419: PHAs Metabolism
Organism: Geodermatophilus siccatus DSM 45419
24 reactions and 4 genes.
The model file names no subsystems; reactions are grouped by the subsystem or pathway that their identifiers have in BiGG, VMH, KEGG or MetaCyc, so a group may be only a fragment of its pathway.

reaction | equation | compartment | EC | gene rule | PMID
3 Hydroxyacyl ACPCoA Transacylase | (R)-3-Hydroxydecanoyl-[acyl-carrier protein] + CoA <-> Acyl carrier protein + (R)-Hydroxydecanoyl-CoA | cytosol | - | WP_091219803.1 | -
3 Hydroxyacyl ACPCoA Transacylase | (R)-3-Hydroxydodecanoyl-[acyl-carrier protein] + CoA <-> Acyl carrier protein + (R)-3-Hydroxydodecanoyl-CoA | cytosol | - | WP_091219803.1 | -
3 Hydroxyacyl ACPCoA Transacylase | (R)-3-Hydroxytetradecanoyl-[acyl-carrier protein] + CoA <-> Acyl carrier protein + (R)-3-hydroxytetradecanoyl-coa | cytosol | - | WP_091219803.1 | -
3 Hydroxyacyl ACPCoA Transacylase | (R)-3-Hydroxyhexanoyl-[acyl-carrier protein] + CoA <-> Acyl carrier protein + (R)-Hydroxyhexanoyl-CoA | cytosol | - | WP_091219803.1 | -
3 Hydroxyacyl ACPCoA Transacylase | (R)-3-Hydroxyoctanoyl-[acyl-carrier protein] + CoA <-> Acyl carrier protein + (R)-Hydroxyoctanoyl-CoA | cytosol | - | WP_091219803.1 | -
PHAPC80 | (R)-Hydroxyoctanoyl-CoA + Medium-chain length Polyhydroxyalkanoate growing. -> CoA + C8:0-Medium-chain length Polyhydroxyalkanoate. | cytosol | - | WP_091214946.1 | -
DPHAPC80 | CoA + C8:0-Medium-chain length Polyhydroxyalkanoate. -> (R)-Hydroxyoctanoyl-CoA + Medium-chain length Polyhydroxyalkanoate growing. | cytosol | - | WP_091222457.1 | -
3R  3 Hydroxyacyl CoANADP oxidoreductase | 3-Oxooctanoyl-CoA + H+ + NADPH <-> NADP+ + (R)-Hydroxyoctanoyl-CoA | cytosol | 1.1.1.36 | WP_091214955.1 | -
PHAPC100 | (R)-Hydroxydecanoyl-CoA + Medium-chain length Polyhydroxyalkanoate growing. -> CoA + C10:0-Medium-chain length Polyhydroxyalkanoate. | cytosol | - | WP_091214946.1 | -
DPHAPC100 | CoA + C10:0-Medium-chain length Polyhydroxyalkanoate. -> (R)-Hydroxydecanoyl-CoA + Medium-chain length Polyhydroxyalkanoate growing. | cytosol | - | WP_091222457.1 | -
3R  3 Hydroxyacyl CoANADP oxidoreductase | 3-Oxodecanoyl-CoA + H+ + NADPH <-> NADP+ + (R)-Hydroxydecanoyl-CoA | cytosol | 1.1.1.36 | WP_091214955.1 | -
PHAPC120 | (R)-3-Hydroxydodecanoyl-CoA + Medium-chain length Polyhydroxyalkanoate growing. -> CoA + C12:0-Medium-chain length Polyhydroxyalkanoate. | cytosol | - | WP_091214946.1 | -
DPHAPC120 | CoA + C12:0-Medium-chain length Polyhydroxyalkanoate. -> (R)-3-Hydroxydodecanoyl-CoA + Medium-chain length Polyhydroxyalkanoate growing. | cytosol | - | WP_091222457.1 | -
R  Hydroxyacyl CoANADP oxidoreductase | 3-Oxododecanoyl-CoA + H+ + NADPH <-> NADP+ + (R)-3-Hydroxydodecanoyl-CoA | cytosol | - | WP_091214955.1 | -
PHAPC121 | (R)-Hydroxydodecanoyl-5-en-CoA + Medium-chain length Polyhydroxyalkanoate growing. -> CoA + C12:1-Medium-chain length Polyhydroxyalkanoate. | cytosol | - | WP_091214946.1 | -
DPHAPC121 | CoA + C12:1-Medium-chain length Polyhydroxyalkanoate. -> (R)-Hydroxydodecanoyl-5-en-CoA + Medium-chain length Polyhydroxyalkanoate growing. | cytosol | - | WP_091222457.1 | -
PHAPC140 | (R)-3-hydroxytetradecanoyl-coa + Medium-chain length Polyhydroxyalkanoate growing. -> CoA + C14:0-Medium-chain length Polyhydroxyalkanoate. | cytosol | - | WP_091214946.1 | -
DPHAPC140 | CoA + C14:0-Medium-chain length Polyhydroxyalkanoate. -> (R)-3-hydroxytetradecanoyl-coa + Medium-chain length Polyhydroxyalkanoate growing. | cytosol | - | WP_091222457.1 | -
3R  3 Hydroxyacyl CoANADP oxidoreductase | 3-Oxotetradecanoyl-CoA + H+ + NADPH <-> NADP+ + (R)-3-hydroxytetradecanoyl-coa | cytosol | 1.1.1.36 | WP_091214955.1 | -
PHAPC141 | (R)-3-hydroxy-cis-myristol-7-eoyl-CoA + Medium-chain length Polyhydroxyalkanoate growing. -> CoA + C14:1-Medium-chain length Polyhydroxyalkanoate. | cytosol | - | WP_091214946.1 | -
DPHAPC141 | CoA + C14:1-Medium-chain length Polyhydroxyalkanoate. -> (R)-3-hydroxy-cis-myristol-7-eoyl-CoA + Medium-chain length Polyhydroxyalkanoate growing. | cytosol | - | WP_091222457.1 | -
PHAPC60 | (R)-Hydroxyhexanoyl-CoA + Medium-chain length Polyhydroxyalkanoate growing. -> CoA + C6:0-Medium-chain length Polyhydroxyalkanoate | cytosol | - | WP_091214946.1 | -
DPHAPC60 | CoA + C6:0-Medium-chain length Polyhydroxyalkanoate -> (R)-Hydroxyhexanoyl-CoA + Medium-chain length Polyhydroxyalkanoate growing. | cytosol | - | WP_091222457.1 | -
3R  3 Hydroxyacyl CoANADP oxidoreductase | 3-Oxohexanoyl-CoA + H+ + NADPH <-> NADP+ + (R)-Hydroxyhexanoyl-CoA | cytosol | 1.1.1.36 | WP_091214955.1 | -

Genes: WP_091219803.1, WP_091222457.1, WP_091214946.1, WP_091214955.1